Pathway: Alanine, aspartate and glutamate metabolism - Humulus lupulus (common hop)
KEGG pathway hlp00250
Organism: Humulus lupulus (common hop) (Eukaryotes > Plants > Eudicots > Hemp family)
The steps and any description are KEGG's general ones. This genome's genes are matched to them by orthology.
Only part of this genome's gene assignments is listed here.
Class: Metabolism > Amino acid metabolism

GABA (gamma-Aminobutyrate) shunt (module M00027, partly present)
1. L-Glutamate => 4-Aminobutanoate. L-Glutamate <=> 4-Aminobutanoate + CO2 (R00261, EC 4.1.1.15). Catalysed by glutamate decarboxylase: 133824302.
2. 4-Aminobutanoate <=> Succinate semialdehyde. Reaction R01648 or R10178.
3. Succinate semialdehyde => Succinate. Succinate semialdehyde + NAD+ + H2O <=> Succinate + NADH + H+ (R00713, EC 1.2.1.24). Catalysed by succinate-semialdehyde dehydrogenase, mitochondrial: 133818505.

Further reactions
- L-Glutamine + 2-Oxoglutarate => L-Glutamate. 2 L-Glutamate + NAD+ <=> L-Glutamine + 2-Oxoglutarate + NADH + H+ (R00093, EC 1.4.1.14). Catalysed by glutamate synthase (NADH): 133834551.
- L-Glutamate <=> Ammonia + 2-Oxoglutarate. L-Glutamate + NADP+ + H2O <=> 2-Oxoglutarate + Ammonia + NADPH + H+ (R00248, EC 1.4.1.4). Catalysed by glutamate dehydrogenase (NADP+): 133794436.
- L-Glutamine => Ammonia + L-Glutamate. L-Glutamine + H2O <=> L-Glutamate + Ammonia (R00256, EC 6.3.5.5). Catalysed by carbamoyl-phosphate synthase large subunit: 133788508; carbamoyl-phosphate synthase small subunit: 133810820.
- L-Glutamine => Carbamoyl phosphate. 2 ATP + L-Glutamine + HCO3- + H2O <=> 2 ADP + Orthophosphate + L-Glutamate + Carbamoyl phosphate (R00575, EC 6.3.5.5). Catalysed by carbamoyl-phosphate synthase large subunit: 133788508; carbamoyl-phosphate synthase small subunit: 133810820.
- 2-Oxoglutaramate => 2-Oxoglutarate. 2-Oxoglutaramate + H2O <=> 2-Oxoglutarate + Ammonia (R00269, EC 3.5.1.3). Catalysed by omega-amidase: 133803307.
- L-Glutamine => D-Glucosamine 6-phosphate. L-Glutamine + D-Fructose 6-phosphate <=> L-Glutamate + D-Glucosamine 6-phosphate (R00768, EC 2.6.1.16). Catalysed by glutamine---fructose-6-phosphate transaminase (isomerizing): 133790487.
- L-Glutamine => 5-Phosphoribosylamine. 5-Phosphoribosylamine + Diphosphate + L-Glutamate <=> L-Glutamine + 5-Phospho-alpha-D-ribose 1-diphosphate + H2O (R01072, EC 2.4.2.14). Catalysed by amidophosphoribosyltransferase: 133781855.
- L-Alanine <=> Pyruvate. L-Alanine + 2-Oxoglutarate <=> Pyruvate + L-Glutamate (R00258, EC 2.6.1.2). Catalysed by alanine transaminase: 133794631.
- L-Alanine => Pyruvate. L-Alanine + Glyoxylate <=> Pyruvate + Glycine (R00369, EC 2.6.1.44). Catalysed by alanine-glyoxylate transaminase / serine-glyoxylate transaminase / serine-pyruvate transaminase: 133788703.
- 2-Oxosuccinamate => Oxaloacetate. 2-Oxosuccinamate + H2O <=> Oxaloacetate + Ammonia (R00348, EC 3.5.1.3). Catalysed by omega-amidase: 133803307.
- L-Aspartate <=> Oxaloacetate. L-Aspartate + 2-Oxoglutarate <=> Oxaloacetate + L-Glutamate (R00355, EC 2.6.1.1). Catalysed by aspartate aminotransferase, chloroplastic: 133807118.
- L-Aspartate => N6-(1,2-Dicarboxyethyl)-AMP. GTP + IMP + L-Aspartate <=> GDP + Orthophosphate + N6-(1,2-Dicarboxyethyl)-AMP (R01135, EC 6.3.4.4). Catalysed by adenylosuccinate synthase: 133800963.
- N6-(1,2-Dicarboxyethyl)-AMP => Fumarate. N6-(1,2-Dicarboxyethyl)-AMP <=> Fumarate + AMP (R01083, EC 4.3.2.2). Catalysed by adenylosuccinate lyase: 133831719.
- L-Aspartate => N-Carbamoyl-L-aspartate. Carbamoyl phosphate + L-Aspartate <=> Orthophosphate + N-Carbamoyl-L-aspartate (R01397, EC 2.1.3.2). Catalysed by aspartate carbamoyltransferase catalytic subunit: 133782351.
- L-Aspartate => N-(L-Arginino)succinate. ATP + L-Citrulline + L-Aspartate <=> AMP + Diphosphate + N-(L-Arginino)succinate (R01954, EC 6.3.4.5). Catalysed by argininosuccinate synthase: 133823284.
- N-(L-Arginino)succinate => Fumarate. N-(L-Arginino)succinate <=> Fumarate + L-Arginine (R01086, EC 4.3.2.1). Catalysed by argininosuccinate lyase: 133834630.
